Pathway: Tyrosine metabolism - Francisella uliginis
KEGG pathway frx00350
Organism: Francisella uliginis (Prokaryotes > Bacteria > other Gammaproteobacteria > Francisella)
Projected from a reference pathway through KEGG orthologs, so not all of it need apply to this organism.
Class: Metabolism > Amino acid metabolism

Reactions
- L-Tyrosine <=> 3-(4-Hydroxyphenyl)pyruvate. L-Tyrosine + 2-Oxoglutarate <=> 3-(4-Hydroxyphenyl)pyruvate + L-Glutamate (R00734, EC 2.6.1.1, 2.6.1.9). Catalysed by aspartate aminotransferase: F7310_05610, F7310_02210; histidinol-phosphate aminotransferase: F7310_06410.
- Succinate semialdehyde => Succinate. Succinate semialdehyde + NAD+ + H2O <=> Succinate + NADH + H+ (R00713, EC 1.2.1.16). Catalysed by succinate-semialdehyde dehydrogenase / glutarate-semialdehyde dehydrogenase: gabD (F7310_00630).
- Succinate semialdehyde => Succinate. Succinate semialdehyde + NADP+ + H2O <=> Succinate + NADPH + H+ (R00714, EC 1.2.1.16, 1.2.1.79). Catalysed by succinate-semialdehyde dehydrogenase / glutarate-semialdehyde dehydrogenase: gabD.
- 3,4-Dihydroxyphenylethyleneglycol <=> 3,4-Dihydroxymandelaldehyde. 3,4-Dihydroxyphenylethyleneglycol + NAD+ <=> 3,4-Dihydroxymandelaldehyde + NADH + H+ (R04880, EC 1.1.1.1). Catalysed by S-(hydroxymethyl)glutathione dehydrogenase / alcohol dehydrogenase: F7310_02205.
